AGORA2 Lactobacillus sanfranciscensis TMW 1 1304: Peptide metabolism
Organism: Lactobacillus sanfranciscensis TMW 1 1304
18 reactions and 1 gene.
Reactions are grouped by the subsystem they have in other AGORA2 strains.

- L-alanyl-L-aspartate + H2O <=> L-alanine + L-aspartate in the cytoplasm. Hydrolysis of L-alanyl-L-aspartate (EC 3.4.11.23), encoded by LSA_RS01380.
- L-alanyl-L-glutamine + H2O <=> L-alanine + L-glutamine in the cytoplasm. Hydrolysis of L-alanyl-L-glutamine (EC 3.4.11.23), encoded by LSA_RS01380.
- L-alanyl-L-glutamate + H2O <=> L-alanine + L-glutamate in the cytoplasm. Hydrolysis of L-alanyl-L-glutamate (EC 3.4.11.23), encoded by LSA_RS01380.
- L-alanylglycine + H2O <=> L-alanine + Glycine in the cytoplasm. Hydrolysis of L-alanylglycine (EC 3.4.11.23), encoded by LSA_RS01380.
- L-alanyl-L-histidine + H2O <=> L-alanine + L-histidine in the cytoplasm. Hydrolysis of L-alanyl-L-histidine (EC 3.4.11.23), encoded by LSA_RS01380.
- L-alanyl-L-leucine + H2O <=> L-alanine + L-leucine in the cytoplasm. Hydrolysis of L-alanyl-L-leucine (EC 3.4.11.23), encoded by LSA_RS01380.
- L-alanyl-L-threonine + H2O <=> L-alanine + L-threonine in the cytoplasm. Hydrolysis of L-alanyl-L-threonine (EC 3.4.11.23), encoded by LSA_RS01380.
- H2O + L-methionyl-L-alanine <=> L-alanine + L-methionine in the cytoplasm. Hydrolysis of L-methionyl-L-alanine (EC 3.4.11.23), encoded by LSA_RS01380.
- Glycyl-L-methionine + H2O <=> Glycine + L-methionine in the cytoplasm. Hydrolysis of Glycyl-L-methionine (EC 3.4.11.23), encoded by LSA_RS01380.
- Glycyl-L-asparagine + H2O <=> L-asparagine + Glycine in the cytoplasm. Hydrolysis of Glycyl-L-asparagine (EC 3.4.11.23), encoded by LSA_RS01380.
- Glycyl-L-aspartate + H2O <=> L-aspartate + Glycine in the cytoplasm. Hydrolysis of Glycyl-L-aspartate (EC 3.4.11.23), encoded by LSA_RS01380.
- Glycyl-L-glutamine + H2O <=> L-glutamine + Glycine in the cytoplasm. Hydrolysis of Glycyl-L-glutamine (EC 3.4.11.23), encoded by LSA_RS01380.
- Glycyl-L-glutamate + H2O <=> L-glutamate + Glycine in the cytoplasm. Hydrolysis of Glycyl-L-glutamate (EC 3.4.11.23), encoded by LSA_RS01380.
- Glycylleucine + H2O <=> Glycine + L-leucine in the cytoplasm. Hydrolysis of Glycylleucine (EC 3.4.11.2), encoded by LSA_RS01380.
- Glycylphenylalanine + H2O <=> Glycine + L-phenylalanine in the cytoplasm. Hydrolysis of Glycylphenylalanine (EC 3.4.11.2), encoded by LSA_RS01380.
- Glycylproline + H2O <=> Glycine + L-proline in the cytoplasm. Hydrolysis of Prolylglycine (EC 3.4.13.18), encoded by LSA_RS01380.
- Glycyl-L-tyrosine + H2O <=> Glycine + L-tyrosine in the cytoplasm. Hydrolysis of Glycyl-L-tyrosine (EC 3.4.11.23), encoded by LSA_RS01380.
- Gly-Cys + H2O => L-cysteine + Glycine in the cytoplasm. Gly-Cys aminopeptidase, encoded by LSA_RS01380.